AGORA2 Veillonella magna DSM 19857: Cholesterol metabolism
Organism: Veillonella magna DSM 19857
4 reactions and 3 genes.

1. Dimethylallyltranstransferase, EC 2.5.1.1
   Dimethylallyl diphosphate + Isopentenyl diphosphate → Geranyl diphosphate + Diphosphate  (cytosol)
   Genes: unknown gene and G344_RS0108900 and unknown genes

2. Geranyltranstransferase, EC 2.5.1.10
   Geranyl diphosphate + Isopentenyl diphosphate → Farnesyl diphosphate + Diphosphate  (cytosol)
   Genes: unknown genes and G344_RS0108900 and unknown gene

3. Farnesyltranstransferase, EC 2.5.1.29
   Farnesyl diphosphate + Isopentenyl diphosphate → 2-trans,6-trans,10-trans-geranylgeranyl diphosphate(3-) + Diphosphate  (cytosol)
   Genes: G344_RS0102355

4. Farnesyltranstransferase (Trans, Trans, Cis-Geranylgeranyl Diphosphate-Generating), EC 2.5.1.-
   Farnesyl diphosphate + Isopentenyl diphosphate → Diphosphate + trans,trans,cis-Geranylgeranyl diphosphate  (cytosol)
   Genes: G344_RS0108755

Genes: G344_RS0108900, G344_RS0102355, G344_RS0108755